(R)-pantothenate biosynthesis in Hypericibacter terrae

Class: Cofactor biosynthesis. Proteins placed by automatic annotation (unreviewed entries).

Sub-pathway: (R)-pantoate from 3-methyl-2-oxobutanoate
Step 1 of 2: 3-methyl-2-oxobutanoate hydroxymethyltransferase (EC 2.1.2.11). Genes: panB (FRZ44_05300, A0A5J6MD09)
  (6R)-5,10-methylene-5,6,7,8-tetrahydrofolate + 3-methyl-2-oxobutanoate + H2O = 2-dehydropantoate + (6S)-5,6,7,8-tetrahydrofolate [RHEA:11824]
Step 2 of 2: 2-dehydropantoate 2-reductase (EC 1.1.1.169). Genes: FRZ44_19530 (A0A5J6MGP0), FRZ44_43100 (A0A5J6MN52), FRZ44_45670 (A0A5J6MPB6)
  (R)-pantoate + NADP(+) = 2-dehydropantoate + NADPH + H(+) [RHEA:16233]

Sub-pathway: (R)-pantothenate from (R)-pantoate and beta-alanine
Step 1 of 1: pantoate--beta-alanine ligase (AMP-forming) (EC 6.3.2.1). Genes: panC (FRZ44_05310, A0A5J6MG70)
  (R)-pantoate + beta-alanine + ATP = (R)-pantothenate + AMP + diphosphate + H(+) [RHEA:10912]
